Nitrate reduction (assimilation) in Microbacterium enclense

Class: Nitrogen metabolism. Proteins placed by automatic annotation (unreviewed entries).

Member: assimilatory sulfite reductase (ferredoxin) (EC 1.8.7.1). Genes: SAMN05216418_0820 (A0A1G6GY29)
  hydrogen sulfide + 6 oxidized [2Fe-2S]-[ferredoxin] + 3 H2O = sulfite + 6 reduced [2Fe-2S]-[ferredoxin] + 7 H(+) [RHEA:23132]
